alpha-Linolenic acid metabolism - Mycolicibacillus parakoreensis
KEGG pathway mpak00592
Organism: Mycolicibacillus parakoreensis (Prokaryotes > Bacteria > Actinomycetota > Mycolicibacillus)
The steps and any description are KEGG's general ones. This genome's genes are matched to them by orthology.
Only part of this genome's gene assignments is listed here.
Class: Metabolism > Lipid metabolism

## Reactions
* OPC8-CoA => trans-2-Enoyl-OPC8-CoA. OPC8-CoA + FAD <=> trans-2-Enoyl-OPC8-CoA + FADH2 (R07888, EC 1.3.3.6). Catalysed by acyl-CoA oxidase: MIU77_06375.
* 3-Oxo-OPC8-CoA => OPC6-CoA. OPC6-CoA + Acetyl-CoA <=> CoA + 3-Oxo-OPC8-CoA (R07891, EC 2.3.1.16). Catalysed by acetyl-CoA acyltransferase: MIU77_04370, MIU77_10560, MIU77_10980, MIU77_12085.
* OPC6-CoA => trans-2-Enoyl-OPC6-CoA. OPC6-CoA + FAD <=> trans-2-Enoyl-OPC6-CoA + FADH2 (R07892, EC 1.3.3.6). Catalysed by acyl-CoA oxidase: MIU77_06375.
* 3-Oxo-OPC6-CoA => OPC4-CoA. OPC4-CoA + Acetyl-CoA <=> CoA + 3-Oxo-OPC6-CoA (R07895, EC 2.3.1.16). Catalysed by acetyl-CoA acyltransferase: MIU77_04370, MIU77_10560, MIU77_10980, MIU77_12085.
* OPC4-CoA => trans-2-Enoyl-OPC4-CoA. OPC4-CoA + FAD <=> trans-2-Enoyl-OPC4-CoA + FADH2 (R07896, EC 1.3.3.6). Catalysed by acyl-CoA oxidase: MIU77_06375.
* 3-Oxo-OPC4-CoA => (+)-7-Isojasmonic acid CoA. (+)-7-Isojasmonic acid CoA + Acetyl-CoA <=> CoA + 3-Oxo-OPC4-CoA (R07899, EC 2.3.1.16). Catalysed by acetyl-CoA acyltransferase: MIU77_04370, MIU77_10560, MIU77_10980, MIU77_12085.
